Organism: Eucalyptus grandis
Source: MapMan bin assignment (PLAZA 5.0)

Subgroup 1 (1):
LOC104423490

Subgroup 2 (1):
- LOC104449630 (pentatricopeptide repeat-containing protein At3g09040, mitochondrial)

Subgroup 3 (3):
- LOC104418373 (pentatricopeptide repeat-containing protein At3g49710)
- LOC104418417 (pentatricopeptide repeat-containing protein At3g49740)
- LOC104419463 (pentatricopeptide repeat-containing protein At3g02330, mitochondrial)

Subgroup 4 (1):
LOC104453532

Subgroup 5 (1):
LOC104424900

Subgroup 6 (1):
LOC104437746

Subgroup 7 (1):
Eucgr.F02828

Subgroup 8 (5):
- Eucgr.J01626
- LOC104432896 (pentatricopeptide repeat-containing protein At2g15690, mitochondrial)
- LOC104437062 (pentatricopeptide repeat-containing protein At4g32450, mitochondrial)
- LOC104438170 (pentatricopeptide repeat-containing protein At2g15690, mitochondrial)
- LOC104454067 (pentatricopeptide repeat-containing protein At2g15690, mitochondrial)

Subgroup 9 (1):
LOC104443014

Subgroup 10 (1):
- Eucgr.J01294

Subgroup 11 (2):
- LOC104425373 (pentatricopeptide repeat-containing protein At1g80270, mitochondrial)
- LOC104444011 (pentatricopeptide repeat-containing protein At1g80270, mitochondrial)

Subgroup 12 (4):
Eucgr.C00595, LOC104446588, LOC104441886, LOC104452646

Subgroup 13 (1):
LOC104450843

Subgroup 14 (1):
LOC104433014

Subgroup 15 (1):
Eucgr.K02532

Subgroup 16 (2):
LOC104434339, LOC104450843

Subgroup 17 (1):
LOC104422821

Subgroup 18 (1):
LOC104417987

Subgroup 19 (1):
LOC104448983

Subgroup 20 (1):
LOC104449748

Subgroup 21 (1):
- LOC104441263 (pentatricopeptide repeat-containing protein At3g03580)

Subgroup 22 (1):
LOC104436712

Subgroup 23 (1):
LOC104436676

Subgroup 24 (1):
LOC104456637

Subgroup 25 (1):
LOC104423443

Subgroup 26 (1):
- LOC104423148 (pentatricopeptide repeat-containing protein At1g15510, chloroplastic)

Subgroup 27 (1):
- LOC104425172 (pentatricopeptide repeat-containing protein At3g22150, chloroplastic)

Subgroup 28 (1):
LOC104438485

Subgroup 29 (1):
- LOC104454507 (pentatricopeptide repeat-containing protein At1g11290, chloroplastic)

Subgroup 30 (1):
- LOC104433593 (pentatricopeptide repeat-containing protein At1g59720, chloroplastic/mitochondrial)

Subgroup 31 (1):
- LOC104418477 (pentatricopeptide repeat-containing protein ELI1, chloroplastic)

Subgroup 32 (1):
LOC104456604

Subgroup 33 (1):
LOC104453947

Subgroup 34 (1):
LOC104426630

Subgroup 35 (2):
Eucgr.L00294, LOC104436659

Subgroup 36 (1):
LOC104452255

Subgroup 37 (1):
- LOC104453550 (pentatricopeptide repeat-containing protein At5g13270, chloroplastic)

Subgroup 38 (1):
- LOC104433242 (pentatricopeptide repeat-containing protein At3g49170, chloroplastic)

Subgroup 39 (1):
LOC104448808

Subgroup 40 (1):
- LOC104425835 (pentatricopeptide repeat-containing protein At3g18020)

Subgroup 41 (2):
- LOC104432896 (pentatricopeptide repeat-containing protein At2g15690, mitochondrial)
- LOC104437062 (pentatricopeptide repeat-containing protein At4g32450, mitochondrial)

Subgroup 42 (1):
LOC104452703

Subgroup 43 (1):
- LOC104420494 (putative pentatricopeptide repeat-containing protein At1g17630)

Subgroup 44 (1):
- LOC104422461 (pentatricopeptide repeat-containing protein At3g46790, chloroplastic)

Subgroup 45 (1):
- LOC104425365 (pentatricopeptide repeat-containing protein At2g35030, mitochondrial)

Subgroup 46 (1):
- LOC104414685 (putative pentatricopeptide repeat-containing protein At1g56570)

Subgroup 47 (1):
LOC104453445

Subgroup 48 (1):
LOC104447744

Subgroup 49 (1):
LOC104414794

MapMan bin: RNA processing > organelle machinery > RNA modification > C-to-U RNA editing > PPR-type RNA editing factor activities
Identifier: 16.11.3.3.4
Parent bin: RNA processing > organelle machinery > RNA modification > C-to-U RNA editing
Child terms with annotated genes: RNA processing > organelle machinery > RNA modification > C-to-U RNA editing > PPR-type RNA editing factor activities > RNA editing factor (SLO1) (1); RNA processing > organelle machinery > RNA modification > C-to-U RNA editing > PPR-type RNA editing factor activities > RNA editing factor (MEF12) (1); RNA processing > organelle machinery > RNA modification > C-to-U RNA editing > PPR-type RNA editing factor activities > RNA editing factor (MEF13) (3); RNA processing > organelle machinery > RNA modification > C-to-U RNA editing > PPR-type RNA editing factor activities > RNA editing factor (MEF14) (1); RNA processing > organelle machinery > RNA modification > C-to-U RNA editing > PPR-type RNA editing factor activities > RNA editing factor (MEF18) (1); RNA processing > organelle machinery > RNA modification > C-to-U RNA editing > PPR-type RNA editing factor activities > RNA editing factor (MEF21) (1); RNA processing > organelle machinery > RNA modification > C-to-U RNA editing > PPR-type RNA editing factor activities > RNA editing factor (MEF22) (1); RNA processing > organelle machinery > RNA modification > C-to-U RNA editing > PPR-type RNA editing factor activities > RNA editing factor (DYW2) (5); RNA processing > organelle machinery > RNA modification > C-to-U RNA editing > PPR-type RNA editing factor activities > RNA editing factor (AHG11) (1); RNA processing > organelle machinery > RNA modification > C-to-U RNA editing > PPR-type RNA editing factor activities > RNA editing factor (SLO2) (1); RNA processing > organelle machinery > RNA modification > C-to-U RNA editing > PPR-type RNA editing factor activities > RNA editing factor (POCO) (2); RNA processing > organelle machinery > RNA modification > C-to-U RNA editing > PPR-type RNA editing factor activities > RNA editing factor (MEF37) (4); RNA processing > organelle machinery > RNA modification > C-to-U RNA editing > PPR-type RNA editing factor activities > RNA editing factor (REME1) (1); RNA processing > organelle machinery > RNA modification > C-to-U RNA editing > PPR-type RNA editing factor activities > RNA editing factor (MEF35) (1); RNA processing > organelle machinery > RNA modification > C-to-U RNA editing > PPR-type RNA editing factor activities > RNA editing factor (OTP71) (1); RNA processing > organelle machinery > RNA modification > C-to-U RNA editing > PPR-type RNA editing factor activities > RNA editing factor (OTP87) (2); RNA processing > organelle machinery > RNA modification > C-to-U RNA editing > PPR-type RNA editing factor activities > RNA editing factor (MEF1) (1); RNA processing > organelle machinery > RNA modification > C-to-U RNA editing > PPR-type RNA editing factor activities > RNA editing factor (SLG1) (1); RNA processing > organelle machinery > RNA modification > C-to-U RNA editing > PPR-type RNA editing factor activities > RNA editing factor (DYW7) (1); RNA processing > organelle machinery > RNA modification > C-to-U RNA editing > PPR-type RNA editing factor activities > RNA editing factor (CREF3) (1); RNA processing > organelle machinery > RNA modification > C-to-U RNA editing > PPR-type RNA editing factor activities > RNA editing factor (MEF26) (1); RNA processing > organelle machinery > RNA modification > C-to-U RNA editing > PPR-type RNA editing factor activities > RNA editing factor (DEK36) (1); RNA processing > organelle machinery > RNA modification > C-to-U RNA editing > PPR-type RNA editing factor activities > RNA editing factor (GRS1/EMP9) (1); RNA processing > organelle machinery > RNA modification > C-to-U RNA editing > PPR-type RNA editing factor activities > RNA editing factor (SEL1/PDM1) (1); RNA processing > organelle machinery > RNA modification > C-to-U RNA editing > PPR-type RNA editing factor activities > RNA editing factor (CLB19) (1); RNA processing > organelle machinery > RNA modification > C-to-U RNA editing > PPR-type RNA editing factor activities > RNA editing factor (ECB2/VAC1) (1); RNA processing > organelle machinery > RNA modification > C-to-U RNA editing > PPR-type RNA editing factor activities > RNA editing factor (AEF1) (1); RNA processing > organelle machinery > RNA modification > C-to-U RNA editing > PPR-type RNA editing factor activities > RNA editing factor (CRR21) (1); RNA processing > organelle machinery > RNA modification > C-to-U RNA editing > PPR-type RNA editing factor activities > RNA editing factor (CRR22) (1); RNA processing > organelle machinery > RNA modification > C-to-U RNA editing > PPR-type RNA editing factor activities > RNA editing factor (CRR28) (1); RNA processing > organelle machinery > RNA modification > C-to-U RNA editing > PPR-type RNA editing factor activities > RNA editing factor (ELI1) (1); RNA processing > organelle machinery > RNA modification > C-to-U RNA editing > PPR-type RNA editing factor activities > RNA editing factor (MEF7) (1); RNA processing > organelle machinery > RNA modification > C-to-U RNA editing > PPR-type RNA editing factor activities > RNA editing factor (OTP85) (1); RNA processing > organelle machinery > RNA modification > C-to-U RNA editing > PPR-type RNA editing factor activities > RNA editing factor (OTP86) (1); RNA processing > organelle machinery > RNA modification > C-to-U RNA editing > PPR-type RNA editing factor activities > RNA editing factor (OTP82) (2); RNA processing > organelle machinery > RNA modification > C-to-U RNA editing > PPR-type RNA editing factor activities > RNA editing factor (LPA66) (1); RNA processing > organelle machinery > RNA modification > C-to-U RNA editing > PPR-type RNA editing factor activities > RNA editing factor (RARE1) (1); RNA processing > organelle machinery > RNA modification > C-to-U RNA editing > PPR-type RNA editing factor activities > RNA editing factor (ECD1) (1); RNA processing > organelle machinery > RNA modification > C-to-U RNA editing > PPR-type RNA editing factor activities > RNA editing factor (OTP90) (1); RNA processing > organelle machinery > RNA modification > C-to-U RNA editing > PPR-type RNA editing factor activities > RNA editing factor (PPME) (1); RNA processing > organelle machinery > RNA modification > C-to-U RNA editing > PPR-type RNA editing factor activities > RNA editing factor (MEF8-group) (2); RNA processing > organelle machinery > RNA modification > C-to-U RNA editing > PPR-type RNA editing factor activities > RNA editing factor (PDM2) (1); RNA processing > organelle machinery > RNA modification > C-to-U RNA editing > PPR-type RNA editing factor activities > RNA editing factor (CWM1) (1); RNA processing > organelle machinery > RNA modification > C-to-U RNA editing > PPR-type RNA editing factor activities > RNA editing factor (CRR2) (1); RNA processing > organelle machinery > RNA modification > C-to-U RNA editing > PPR-type RNA editing factor activities > RNA editing factor (COD1) (1); RNA processing > organelle machinery > RNA modification > C-to-U RNA editing > PPR-type RNA editing factor activities > RNA editing factor (PGN) (1); RNA processing > organelle machinery > RNA modification > C-to-U RNA editing > PPR-type RNA editing factor activities > RNA editing factor (MEF9) (1); RNA processing > organelle machinery > RNA modification > C-to-U RNA editing > PPR-type RNA editing factor activities > RNA editing factor (MEF10) (1); RNA processing > organelle machinery > RNA modification > C-to-U RNA editing > PPR-type RNA editing factor activities > RNA editing factor (MEF11) (1)
